Target: LRRN4
Organism: Homo sapiens
Evidence: text mining, prediction, high-throughput screens or automatic expansion of pathway diagrams; not curated as such by hand
Identifier: Q8WUT4
Protein name: Leucine-rich repeat neuronal protein 4

Text-mined or predicted regulation:
- Transcription factors without a cited paper, each regulates transcription of LRRN4: EGR1, FOXA1 [PAZAR, DoRothEA confidence D]; STAT1 [HOCOMOCO, JASPAR, PAZAR, DoRothEA confidence C]